# RNA biosynthesis > transcriptional regulation > WRKY transcription factor activity > WRKY-regulatory transcriptional co-factor (VQ)

Organism: Salvia bowleyana
Source: MapMan bin assignment (PLAZA 5.0)

Genes assigned to this bin (8):
SalBow7G3985, SalBow7G1145, SalBow7G0670, SalBow7G3085, SalBow8G2053, SalBow5G0380, SalBow8G4407, SalBow1G7370

Identifier: 15.5.22.2
Parent bin: RNA biosynthesis > transcriptional regulation > WRKY transcription factor activity
